A KEGG organism pathway
Organism: Petromyzon marinus (sea lamprey) (Eukaryotes > Animals > other Vertebrates > Jawless fishes)
Projected from a reference pathway through KEGG orthologs, so not all of it need apply to this organism.

Reaction sequence 1 (genes listed for only part of it)
Step 1: UDP-N-acetyl-alpha-D-glucosamine => N-Acetyl-D-mannosamine. UDP-N-acetyl-alpha-D-glucosamine + H2O <=> N-Acetyl-D-mannosamine + UDP (R00414, EC 3.2.1.183). Catalysed by bifunctional UDP-N-acetylglucosamine 2-epimerase / N-acetylmannosamine kinase: GNE (116938047).
Step 2: N-Acetyl-D-mannosamine => N-Acetyl-D-mannosamine 6-phosphate. ATP + N-Acetyl-D-mannosamine <=> ADP + N-Acetyl-D-mannosamine 6-phosphate (R02705, EC 2.7.1.60). Catalysed by bifunctional UDP-N-acetylglucosamine 2-epimerase / N-acetylmannosamine kinase: GNE.
Step 3: N-Acetyl-D-mannosamine 6-phosphate <=> N-Acetylneuraminate 9-phosphate. N-Acetylneuraminate 9-phosphate + Orthophosphate <=> N-Acetyl-D-mannosamine 6-phosphate + Phosphoenolpyruvate + H2O (R04435, EC 2.5.1.56, 2.5.1.57). Catalysed by sialic acid synthase: NANS (116951617).
Step 4: N-Acetylneuraminate 9-phosphate => N-Acetylneuraminate. N-Acetylneuraminate 9-phosphate + H2O <=> N-Acetylneuraminate + Orthophosphate (R01805, EC 3.1.3.29). Catalysed by N-acylneuraminate-9-phosphatase: NANP (116947806).
Step 5: N-Acetylneuraminate <=> CMP-N-acetylneuraminate. CTP + N-Acetylneuraminate <=> Diphosphate + CMP-N-acetylneuraminate (R01117, EC 2.7.7.43). Catalysed by N-acylneuraminate/3-deoxy-D-glycero-D-galacto-nononate cytidylyltransferase: CMAS (116939890).
Step 6: CMP-N-acetylneuraminate => CMP-N-glycoloylneuraminate. Reaction R01115. No gene is listed for this step.

Reaction sequence 2
Step 1: GDP-mannose => GDP-4-dehydro-6-deoxy-D-mannose. GDP-mannose <=> GDP-4-dehydro-6-deoxy-D-mannose + H2O (R00888, EC 4.2.1.47). Catalysed by GDPmannose 4,6-dehydratase: GMDS (116944050).
Step 2: GDP-4-dehydro-6-deoxy-D-mannose => GDP-L-fucose. GDP-L-fucose + NADP+ <=> GDP-4-dehydro-6-deoxy-D-mannose + NADPH + H+ (R05692, EC 1.1.1.271). Catalysed by GDP-L-fucose synthase: GFUS (116938181).

Further reactions
UDP-glucose => UDP-glucuronate. UDP-glucose + H2O + 2 NAD+ <=> UDP-glucuronate + 2 NADH + 2 H+ (R00286, EC 1.1.1.22). Catalysed by UDPglucose 6-dehydrogenase: UGDH (116942870), 116955750.
D-Mannose 6-phosphate => 3-Deoxy-D-glycero-D-galacto-non-2-ulopyranosonate 9-phosphate. Phosphoenolpyruvate + D-Mannose 6-phosphate + H2O <=> 3-Deoxy-D-glycero-D-galacto-non-2-ulopyranosonate 9-phosphate + Orthophosphate (R11439, EC 2.5.1.132). Catalysed by sialic acid synthase: NANS.
3-Deoxy-D-glycero-D-galacto-non-2-ulopyranosonate => CMP-3-deoxy-D-glycero-D-galacto-non-2-ulopyranosonate. CTP + 3-Deoxy-D-glycero-D-galacto-non-2-ulopyranosonate <=> Diphosphate + CMP-3-deoxy-D-glycero-D-galacto-non-2-ulopyranosonate (R11441, EC 2.7.7.92). Catalysed by N-acylneuraminate/3-deoxy-D-glycero-D-galacto-nononate cytidylyltransferase: CMAS.
D-Mannose 1-phosphate <=> GDP-mannose. GTP + D-Mannose 1-phosphate <=> Diphosphate + GDP-mannose (R00885, EC 2.7.7.13). Catalysed by mannose-1-phosphate guanylyltransferase: GMPPB (116942424), GMPPA (116947000).
N-Glycoloyl-neuraminate <=> CMP-N-glycoloylneuraminate. CTP + N-Glycoloyl-neuraminate <=> Diphosphate + CMP-N-glycoloylneuraminate (R04215, EC 2.7.7.43). Catalysed by N-acylneuraminate/3-deoxy-D-glycero-D-galacto-nononate cytidylyltransferase: CMAS.
Ferricytochrome b5 => Ferrocytochrome b5. NADH + 2 Ferricytochrome b5 <=> NAD+ + 2 Ferrocytochrome b5 + H+ (R00100, EC 1.6.2.2). Catalysed by cytochrome-b5 reductase: 116945643, CYB5R4 (116953416), 116956461.
N-Acetylneuraminate => N-Acetyl-D-mannosamine. N-Acetylneuraminate <=> N-Acetyl-D-mannosamine + Pyruvate (R01811, EC 4.1.3.3). Catalysed by N-acetylneuraminate lyase: NPL (116945284).
D-Glucose 1-phosphate <=> UDP-glucose. UTP + D-Glucose 1-phosphate <=> Diphosphate + UDP-glucose (R00289, EC 2.7.7.9). Catalysed by UTP--glucose-1-phosphate uridylyltransferase: 116947883, UGP2 (116953835).
N-Acetyl-alpha-D-glucosamine 1-phosphate => UDP-N-acetyl-alpha-D-glucosamine. UTP + N-Acetyl-alpha-D-glucosamine 1-phosphate <=> Diphosphate + UDP-N-acetyl-alpha-D-glucosamine (R00416, EC 2.7.7.23). Catalysed by UDP-N-acetylglucosamine/UDP-N-acetylgalactosamine diphosphorylase: 116939003, 116955316.

The pathway described above: O-Antigen nucleotide sugar biosynthesis - Petromyzon marinus (sea lamprey)
KEGG pathway pmrn00541
Class: Metabolism > Glycan biosynthesis and metabolism

Modules complete in this genome
CMP-Neu5Ac/Neu5Gc biosynthesis, animals, UDP-GlcNAc => CMP-Neu5Ac => CMP-Neu5Gc (M00955)
GDP-L-Fuc biosynthesis, GDP-Man => GDP-L-Fuc (M01016)
